# Lipopolysaccharide biosynthesis - Entomomonas moraniae
KEGG pathway emo00540
Organism: Entomomonas moraniae (Prokaryotes > Bacteria > other Gammaproteobacteria > Entomomonas)
Projected from a reference pathway through KEGG orthologs, so not all of it need apply to this organism.
Class: Metabolism > Glycan biosynthesis and metabolism

[KDO2-lipid A biosynthesis, Raetz pathway, LpxL-LpxM type (module M00060, partly present)]
1. UDP-N-acetyl-alpha-D-glucosamine => UDP-3-O-(3-hydroxytetradecanoyl)-N-acetylglucosamine. (3R)-3-Hydroxytetradecanoyl-[acyl-carrier protein] + UDP-N-acetyl-alpha-D-glucosamine <=> Acyl-carrier protein + UDP-3-O-(3-hydroxytetradecanoyl)-N-acetylglucosamine (R04567, EC 2.3.1.129). Catalysed by UDP-N-acetylglucosamine acyltransferase: DM558_12445.
2. UDP-3-O-(3-hydroxytetradecanoyl)-N-acetylglucosamine => UDP-3-O-(3-hydroxytetradecanoyl)-D-glucosamine. UDP-3-O-(3-hydroxytetradecanoyl)-N-acetylglucosamine + H2O <=> UDP-3-O-(3-hydroxytetradecanoyl)-D-glucosamine + Acetate (R04587, EC 3.5.1.108). Catalysed by UDP-3-O-[3-hydroxymyristoyl] N-acetylglucosamine deacetylase: DM558_09335.
3. UDP-3-O-(3-hydroxytetradecanoyl)-D-glucosamine => UDP-2,3-bis(3-hydroxytetradecanoyl)glucosamine. UDP-3-O-(3-hydroxytetradecanoyl)-D-glucosamine + (3R)-3-Hydroxytetradecanoyl-[acyl-carrier protein] <=> UDP-2,3-bis(3-hydroxytetradecanoyl)glucosamine + Acyl-carrier protein (R04550, EC 2.3.1.191). Catalysed by UDP-3-O-[3-hydroxymyristoyl] glucosamine N-acyltransferase: lpxD (DM558_13415).
4. UDP-2,3-bis(3-hydroxytetradecanoyl)glucosamine => Lipid X. UDP-2,3-bis(3-hydroxytetradecanoyl)glucosamine + H2O <=> UMP + Lipid X (R04549, EC 3.6.1.54). Catalysed by UDP-2,3-diacylglucosamine hydrolase: DM558_00850.
5. UDP-2,3-bis(3-hydroxytetradecanoyl)glucosamine + Lipid X => Lipid A disaccharide. UDP-2,3-bis(3-hydroxytetradecanoyl)glucosamine + Lipid X <=> UDP + Lipid A disaccharide (R04606, EC 2.4.1.182). Catalysed by lipid-A-disaccharide synthase: DM558_13425.
6. Lipid A disaccharide => 2,3,2'3'-Tetrakis(3-hydroxytetradecanoyl)-D-glucosaminyl-1,6-beta-D-glucosamine 1,4'-bisphosphate. ATP + Lipid A disaccharide <=> ADP + 2,3,2'3'-Tetrakis(3-hydroxytetradecanoyl)-D-glucosaminyl-1,6-beta-D-glucosamine 1,4'-bisphosphate (R04657, EC 2.7.1.130). Catalysed by tetraacyldisaccharide 4'-kinase: DM558_00900.
7. 2,3,2'3'-Tetrakis(3-hydroxytetradecanoyl)-D-glucosaminyl-1,6-beta-D-glucosamine 1,4'-bisphosphate => 3-Deoxy-D-manno-octulosonyl-lipid IV(A). 2,3,2'3'-Tetrakis(3-hydroxytetradecanoyl)-D-glucosaminyl-1,6-beta-D-glucosamine 1,4'-bisphosphate + CMP-3-deoxy-D-manno-octulosonate <=> 3-Deoxy-D-manno-octulosonyl-lipid IV(A) + CMP (R04658, EC 2.4.99.12). Catalysed by 3-deoxy-D-manno-octulosonic-acid transferase: DM558_14370.
8. 3-Deoxy-D-manno-octulosonyl-lipid IV(A) => KDO2-lipid IVA. 3-Deoxy-D-manno-octulosonyl-lipid IV(A) + CMP-3-deoxy-D-manno-octulosonate <=> KDO2-lipid IVA + CMP (R05074, EC 2.4.99.13). Catalysed by 3-deoxy-D-manno-octulosonic-acid transferase: DM558_14370.
9. KDO2-lipid IVA => Lauroyl-KDO2-lipid IV(A). Dodecanoyl-[acyl-carrier protein] + KDO2-lipid IVA <=> Lauroyl-KDO2-lipid IV(A) + Acyl-carrier protein (R05146, EC 2.3.1.241). Catalysed by Kdo2-lipid IVA lauroyltransferase/acyltransferase: DM558_08945, DM558_12180.
10. Lauroyl-KDO2-lipid IV(A) => KDO2-lipid A. Reaction R05075. No gene is listed for this step.

[Further reactions]
  1-Dephospho-KDO2-lipid A => 1-PEtN-KDO2-lipid A. Phosphatidylethanolamine + 1-Dephospho-KDO2-lipid A <=> Diacylglycerol + 1-PEtN-KDO2-lipid A (R12202, EC 2.7.8.43). Catalysed by lipid A ethanolaminephosphotransferase: eptA (DM558_03075).
  KDO2-lipid A => KDO2-lipid A 1-(2-aminoethyl diphosphate). Phosphatidylethanolamine + KDO2-lipid A <=> Diacylglycerol + KDO2-lipid A 1-(2-aminoethyl diphosphate) (R11555, EC 2.7.8.43). Catalysed by lipid A ethanolaminephosphotransferase: eptA.
  KDO2-lipid A 1-(2-aminoethyl diphosphate) => KDO2-lipid A 1,4'-bis(2-aminoethyl diphosphate). Phosphatidylethanolamine + KDO2-lipid A 1-(2-aminoethyl diphosphate) <=> Diacylglycerol + KDO2-lipid A 1,4'-bis(2-aminoethyl diphosphate) (R11557, EC 2.7.8.43). Catalysed by lipid A ethanolaminephosphotransferase: eptA.
  KDO2-lipid A => (S)-2-Hydroxymyristate-modified lipid A. KDO2-lipid A + 2-Oxoglutarate + Oxygen <=> (S)-2-Hydroxymyristate-modified lipid A + Succinate + CO2 (R12210, EC 1.14.11.-). Catalysed by beta-hydroxylase: DM558_11925, lpxO (DM558_12145).
  Octadecanoyl-[acyl-carrier protein] + H. pylori KDO2-lipid IVA <=> Stearoyl-KDO2-lipid IVA + Acyl-carrier protein (R12193, EC 2.3.1.-). Catalysed by Kdo2-lipid IVA lauroyltransferase/acyltransferase: DM558_08945, DM558_12180.
  3-Deoxy-D-manno-octulosonyl-lipid IV(A) + CMP-3-deoxy-D-manno-octulosonate <=> Di[3-deoxy-D-manno-octulosonyl]-lipid IV(A) + CMP (R06285, EC 2.4.99.13). Catalysed by 3-deoxy-D-manno-octulosonic-acid transferase: DM558_14370.

[Other genes on the map]
  waaC (DM558_11065): lipopolysaccharide heptosyltransferase I [K02841; EC 2.4.99.23]
  waaF (DM558_11070): lipopolysaccharide heptosyltransferase II [K02843; EC 2.4.99.24]
  rfaP (DM558_11345): lipopolysaccharide core heptose(I) kinase RfaP [K02848; EC 2.7.1.235]
  cptA (DM558_01750): phosphoethanolamine transferase CptA [K19353; EC 2.7.8.-]
  DM558_11350: glycosyltransferase family 1 protein [K02844; EC 2.4.1.-]
